# Ribosome - Malaciobacter halophilus
KEGG pathway ahs03010
Organism: Malaciobacter halophilus (Prokaryotes > Bacteria > Campylobacterota > Malaciobacter)
Genes are placed on KEGG's reference pathway by orthology. The organism may not use every step.
Class: Genetic Information Processing > Translation

Genes
* AHALO_0163: 16S ribosomal RNA [K01977]
* AHALO_0234: 16S ribosomal RNA [K01977]
* AHALO_1919: 16S ribosomal RNA [K01977]
* AHALO_1956: 16S ribosomal RNA [K01977]
* AHALO_2250: 16S ribosomal RNA [K01977]
* AHALO_2661: 16S ribosomal RNA [K01977]
* AHALO_0166: 23S ribosomal RNA [K01980]
* AHALO_0237: 23S ribosomal RNA [K01980]
* AHALO_1916: 23S ribosomal RNA [K01980]
* AHALO_1953: 23S ribosomal RNA [K01980]
* AHALO_2247: 23S ribosomal RNA [K01980]
* AHALO_2658: 23S ribosomal RNA [K01980]
* AHALO_0167: 5S ribosomal RNA [K01985]
* AHALO_0238: 5S ribosomal RNA [K01985]
* AHALO_1915: 5S ribosomal RNA [K01985]
* AHALO_1952: 5S ribosomal RNA [K01985]
* AHALO_2246: 5S ribosomal RNA [K01985]
* AHALO_2657: 5S ribosomal RNA [K01985]
* rpsA (AHALO_0321): 30S ribosomal protein S1 [K02945]
* rpsB (AHALO_0603): 30S ribosomal protein S2 [K02967]
* rpsC (AHALO_0872): 30S ribosomal protein S3 [K02982]
* rpsD (AHALO_1155): 30S ribosomal protein S4 [K02986]
* rpsE (AHALO_0883): 30S ribosomal protein S5 [K02988]
* rpsF (AHALO_2385): 30S ribosomal protein S6 [K02990]
* rpsG (AHALO_2180): 30S ribosomal protein S7 [K02992]
* rpsH (AHALO_0880): 30S ribosomal protein S8 [K02994]
* rpsI (AHALO_0181): 30S ribosomal protein S9 [K02996]
* rpsJ (AHALO_0865): 30S ribosomal protein S10 [K02946]
* rpsK (AHALO_1154): 30S ribosomal protein S11 [K02948]
* rpsL (AHALO_2181): 30S ribosomal protein S12 [K02950]
* rpsM (AHALO_1153): 30S ribosomal protein S13 [K02952]
* rpsN (AHALO_0879): 30S ribosomal protein S14 [K02954]
* rpsO (AHALO_0431): 30S ribosomal protein S15 [K02956]
* rpsP (AHALO_2165): 30S ribosomal protein S16 [K02959]
* rpsQ (AHALO_0875): 30S ribosomal protein S17 [K02961]
* rpsR (AHALO_2383): 30S ribosomal protein S18 [K02963]
* rpsS (AHALO_0870): 30S ribosomal protein S19 [K02965]
* rpsT (AHALO_0193): 30S ribosomal protein S20 [K02968]
* rpsU (AHALO_2655): 30S ribosomal protein S21 [K02970]
* rplA (AHALO_2217): 50S ribosomal protein L1 [K02863]
* rplB (AHALO_0869): 50S ribosomal protein L2 [K02886]
* rplC (AHALO_0866): 50S ribosomal protein L3 [K02906]
* rplD (AHALO_0867): 50S ribosomal protein L4 [K02926]
* rplE (AHALO_0878): 50S ribosomal protein L5 [K02931]
* rplF (AHALO_0881): 50S ribosomal protein L6 [K02933]
* rplI (AHALO_1632): 50S ribosomal protein L9 [K02939]
* rplJ (AHALO_2216): 50S ribosomal protein L10 [K02864]
* rplK (AHALO_2218): 50S ribosomal protein L11 [K02867]
* rplL (AHALO_2215): 50S ribosomal protein L7/L12 [K02935]
* rplM (AHALO_0182): 50S ribosomal protein L13 [K02871]
* rplN (AHALO_0876): 50S ribosomal protein L14 [K02874]
* rplO (AHALO_0884): 50S ribosomal protein L15 [K02876]
* rplP (AHALO_0873): 50S ribosomal protein L16 [K02878]
* rplQ (AHALO_1157): 50S ribosomal protein L17 [K02879]
* rplR (AHALO_0882): 50S ribosomal protein L18 [K02881]
* rplS (AHALO_0353): 50S ribosomal protein L19 [K02884]
* rplT (AHALO_0206): 50S ribosomal protein L20 [K02887]
* rplU (AHALO_1982): 50S ribosomal protein L21 [K02888]
* rplV (AHALO_0871): 50S ribosomal protein L22 [K02890]
* rplW (AHALO_0868): 50S ribosomal protein L23 [K02892]
* rplX (AHALO_0877): 50S ribosomal protein L24 [K02895]
* rplY (AHALO_0776): 50S ribosomal protein L25 [K02897]
* rpmA (AHALO_1981): 50S ribosomal protein L27 [K02899]
* rpmB (AHALO_1864): 50S ribosomal protein L28 [K02902]
* rpmC (AHALO_0874): 50S ribosomal protein L29 [K02904]
* rpmE (AHALO_0112): 50S ribosomal protein L31 [K02909]
* rpmF (AHALO_2347): 50S ribosomal protein L32 [K02911]
* rpmG (AHALO_2222): 50S ribosomal protein L33 [K02913]
* rpmH (AHALO_1998): 50S ribosomal protein L34 [K02914]
* rpmI (AHALO_0207): 50S ribosomal protein L35 [K02916]
* rpmJ (AHALO_1152): 50S ribosomal protein L36 [K02919]
